Organism: Vaccinium macrocarpon
Source: MapMan bin assignment (PLAZA 5.0)

Genes assigned to this bin (4):
vmacro05324, vmacro12654, vmacro07778, vmacro17932

MapMan bin: Protein modification > phosphorylation > CAMK protein kinase superfamily > protein kinase (CRK)
Identifier: 18.4.5.5
Parent bin: Protein modification > phosphorylation > CAMK protein kinase superfamily
